N-acetylneuraminate metabolism in Canis lupus dingo

Class: Amino-sugar metabolism. Proteins placed by automatic annotation (unreviewed entries).

Member: N-acylneuraminate cytidylyltransferase (EC 2.7.7.43). Genes: CMAS (A0A8C0KK66)
  an N-acylneuraminate + CTP = a CMP-N-acyl-beta-neuraminate + diphosphate [RHEA:11344]
Member: CMP-N-acetylneuraminate monooxygenase (EC 1.14.18.2). Genes: LOC112657055 (A0A8C0QY10)
  CMP-N-acetyl-beta-neuraminate + 2 Fe(II)-[cytochrome b5] + O2 + 2 H(+) = CMP-N-glycoloyl-beta-neuraminate + 2 Fe(III)-[cytochrome b5] + H2O [RHEA:16145]
